Terpenoid backbone biosynthesis in unclassified Clostridiales 5 (metagenomic species pangenome msp_0541)
Subsystem of Gut microbiome atlas model msp_0541, a genome-scale metabolic model of unclassified Clostridiales 5 (metagenomic species pangenome msp_0541). It holds 15 reactions.
The model file names no subsystems; reactions are grouped by the subsystem or pathway that their identifiers have in BiGG, VMH, KEGG or MetaCyc, so a group may be only a fragment of its pathway.

reaction | equation | compartment | EC | gene rule | PMID
(R)-Mevalonate:NAD+ oxidoreductase (CoA-acetylating) | 2 NAD + CoA + Mevalonic acid <-> 2 NADH + 2 H+ + HMG-CoA | cytosol | 1.1.1.88 | - | -
ATP:(R)-5-phosphomevalonate phosphotransferase | ATP + 5-phosphomevalonate <-> ADP + 5-diphosphomevalonate | cytosol | 2.7.4.2 | - | -
ATP:(R)-5-diphosphomevalonate carboxy-lyase (dehydrating) | ATP + 5-diphosphomevalonate -> ADP + Phosphate + CO2 + Isopentenyldiphosphate | cytosol | 4.1.1.33 | - | -
Isopentenyl-diphosphate delta3-delta2-isomerase | Isopentenyldiphosphate <-> DMAPP | cytosol | 5.3.3.2 | - | -
Dimethylallyl-diphosphate:isopentenyl-diphosphate | Isopentenyldiphosphate + DMAPP -> PPi + Geranyldiphosphate | cytosol | 2.5.1.1, 2.5.1.10, 2.5.1.29 | - | -
Geranyl-diphosphate:isopentenyl-diphosphate geranyltrans-transferase | Isopentenyldiphosphate + Geranyldiphosphate -> PPi + Farnesyldiphosphate | cytosol | 2.5.1.1, 2.5.1.10, 2.5.1.29 | - | -
Hexaprenyl-pyrophosphate-synthase | 3 Isopentenyldiphosphate + Farnesyldiphosphate -> 3 PPi + all-trans-Hexaprenyl diphosphate | cytosol | 2.5.1.83 | - | -
di-trans,poly-cis-Decaprenyl-diphosphate:isopentenyl-diphosphate | 7 Isopentenyldiphosphate + trans,trans,cis-Geranylgeranyl diphosphate -> 7 PPi + Bactoprenyl diphosphate | cytosol | 2.5.1.31 | - | -
CTP: 2-C-Methyl-D-erythritol 4-phosphate cytidylyltransferase | CTP + 2-C-methyl-D-erythritol4-phosphate <-> PPi + 4--cytidine5-diphospho-2-C-methyl-D-erythritol | cytosol | 2.7.7.60 | - | -
ATP: 4-(Cytidine 5'-diphospho)-2-C-methyl-D-erythritol | ATP + 4--cytidine5-diphospho-2-C-methyl-D-erythritol <-> ADP + 2-phospho-4--cytidine5-diphospho-2-C-methyl-D-erythritol | cytosol | 2.7.1.148 | - | -
2-Phospho-4-(cytidine 5'-diphospho)-2-C-methyl-D-erythritol | CMP + 2-C-methyl-D-erythritol2-4-cyclodiphosphate -> 2-phospho-4--cytidine5-diphospho-2-C-methyl-D-erythritol | cytosol | 4.6.1.12 | - | -
1-Deoxy-D-xylulose-5-phosphate isomeroreductase | NADP + 2-C-methyl-D-erythritol4-phosphate <-> NADPH + H+ + 1-deoxy-D-xylulose5-phosphate | cytosol | 1.1.1.267 | - | -
(E)-4-hydroxy-3-methylbut-2-en-1-yl-diphosphate:oxidized ferredoxinoxidoreductase (hydrating) | 2-C-methyl-D-erythritol2-4-cyclodiphosphate + 2 Reducedferredoxin <-> H2O + 1-Hydroxy-2-methyl-2-butenyl 4-diphosphate + 2 Oxidizedferredoxin | cytosol | 1.17.7.1 | - | -
isopentenyl-diphosphate:NAD(P)+ oxidoreductase | NADPH + H+ + 1-Hydroxy-2-methyl-2-butenyl 4-diphosphate -> H2O + NADP + Isopentenyldiphosphate | cytosol | 1.17.1.2 | - | -
1-hydroxy-2-methyl-2-(E)-butenyl 4-diphosphate reductase (dmpp) | NADH + H+ + 1-Hydroxy-2-methyl-2-butenyl 4-diphosphate -> H2O + NAD + DMAPP | cytosol | 1.17.1.2 | - | -